Anaplerotic Reactions in Actinokineospora bangkokensis 44EHW
Subsystem of EMBL GEMs Actinokineospora bangkokensis 44EHW, a genome-scale metabolic model of Actinokineospora bangkokensis 44EHW. It holds 5 reactions and 7 genes.
The model file names no subsystems; reactions are grouped by the subsystem or pathway that their identifiers have in BiGG, VMH, KEGG or MetaCyc, so a group may be only a fragment of its pathway.

1. Malic enzyme (NAD) (ME1), EC 1.1.1.39
   L-Malate + Nicotinamide adenine dinucleotide -> CO2 + Nicotinamide adenine dinucleotide - reduced + Pyruvate  (cytosol)
   Genes: WP_084794410.1

2. Malic enzyme (NADP) (ME2), EC 1.1.1.40
   L-Malate + Nicotinamide adenine dinucleotide phosphate -> CO2 + Nicotinamide adenine dinucleotide phosphate - reduced + Pyruvate  (cytosol)
   Genes: WP_075978067.1 or WP_084794410.1

3. Inorganic diphosphatase (PPA), EC 3.6.1.1
   H2O + Diphosphate -> H+ + 2 Phosphate  (cytosol)
   Genes: WP_075975858.1 or WP_075975915.1 or WP_075977954.1 or WP_075978204.1

4. Inorganic triphosphatase (PPA2), EC 3.6.1.25
   H2O + Inorganic triphosphate -> H+ + Phosphate + Diphosphate  (cytosol)
   Genes: WP_075975858.1 or WP_075975915.1

5. Phosphoenolpyruvate carboxykinase (PPCK), EC 4.1.1.49
   ATP + Oxaloacetate -> ADP + CO2 + Phosphoenolpyruvate  (cytosol)
   Genes: WP_075977669.1